# Mismatch repair - Burkholderia sola
KEGG pathway bsoa03430
Organism: Burkholderia sola (Prokaryotes > Bacteria > Betaproteobacteria > Burkholderia)
Genes are placed on KEGG's reference pathway by orthology. The organism may not use every step.
Only part of this genome's gene assignments is listed here.
Class: Genetic Information Processing > Replication and repair

Genes:
* dnaE (ACVQKU_12120): DNA polymerase III subunit alpha [K02337; EC 2.7.7.7]
* dnaN (ACVQKU_00010): DNA polymerase III subunit beta [K02338; EC 2.7.7.7]
* dnaQ (ACVQKU_06160): DNA polymerase III subunit epsilon [K02342; EC 2.7.7.7]
* mutS (ACVQKU_10920): DNA mismatch repair protein MutS [K03555]
* mutL (ACVQKU_03725): DNA mismatch repair protein MutL [K03572]
* xseA (ACVQKU_13370): exodeoxyribonuclease VII large subunit [K03601; EC 3.1.11.6]
* recJ (ACVQKU_11065): single-stranded-DNA-specific exonuclease [K07462; EC 3.1.-.-]
